Organism: Anthoceros agrestis
Source: MapMan bin assignment (PLAZA 5.0)

Genes assigned to this bin (2):
- AagrBONN_evm.TU.Sc2ySwM_228.2961
- AagrBONN_evm.TU.Sc2ySwM_228.2385

MapMan bin: Vesicle trafficking > post-Golgi trafficking > target membrane fusion > membrane fusion complexes > Qc-type SNARE components > SFT12-group component
Identifier: 22.3.5.1.4.5
Parent bin: Vesicle trafficking > post-Golgi trafficking > target membrane fusion > membrane fusion complexes > Qc-type SNARE components
